tetrahydrofolate biosynthesis I

Organism: Beta vulgaris subsp. vulgaris
Source: SugarbeetCyc enzyme list, placed on PMN pathways by enzyme name (computationally predicted pathway/genome database)

Steps:
1. (7,8-dihydropterin-6-yl)methyl diphosphate + 4-aminobenzoate => 7,8-dihydropteroate + diphosphate (EC 2.5.1.15; H2PTEROATESYNTH-RXN)
   enzyme: dihydropteroate synthase, encoded by BV6_136280_XWQA
2. L-glutamate + 7,8-dihydropteroate + ATP => H+ + 7,8-dihydrofolate monoglutamate + phosphate + ADP (EC 6.3.2.12; DIHYDROFOLATESYNTH-RXN)
   enzyme: dihydrofolate synthetase, encoded by BV3_052490_JMRJ
3. a 7,8-dihydrofolate + NADPH + H+ => a tetrahydrofolate + NADP+ (EC 1.5.1.3; DIHYDROFOLATEREDUCT-RXN)
   enzyme: dihydrofolate reductase, encoded by BV9_217140_MIDJ, BV1_008020_HKZM

Genes (4): BV6_136280_XWQA, BV3_052490_JMRJ, BV9_217140_MIDJ, BV1_008020_HKZM

Identifier: PWY-6614
Synonyms: folic acid biosynthesis I; folate biosynthesis I; THF biosynthesis I
Pathway class: Folate Biosynthesis
Linked pathways: 5,6,7,8-tetrahydrofolate -> folate polyglutamylation; (7,8-dihydropterin-6-yl)methyl diphosphate -> 6-hydroxymethyl-dihydropterin diphosphate biosynthesis I; 4-aminobenzoate -> 4-aminobenzoate biosynthesis; a tetrahydrofolate -> folate polyglutamylation
Evidence in the reference record: experimental

Summary (from the reference record of this pathway):
General Background Tetrahydrofolate (vitamin B9) and its derivatives, commonly termed folates, are essential cofactors that facilitate the transfer of one-carbon units from donor molecules into important biosynthetic pathways leading to methionine, purine, and pyrimidine biosynthesis. Folates also mediate the interconversion of serine and glycine, play a role in histidine catabolism [PMID 11001804], and in plants are also involved in photorespiration, amino acid metabolism and chloroplastic protein biosynthesis [PMID 11960743] [PMID 12644692]. Folates are abundant in green leaves, and folic acid was initially isolated from a large amount (four tons) of spinach leaves. The name folate is derived from the Latin folium (leaf) [PMID 3067148]. Folates are modified by the addition of glutamate moieties conjugated one to another via a series of γ-glutamyl links to form an oligo-γ-glutamyl tail. The polyglutamylated forms are usually preferred by the enzymes that use folates since the turnover rate of those compounds is markedly increased [PMID 9190084]. In addition, in eukaryotic cells the glutamylated forms of folate facilitate the retention of the vitamin within the cell and its subcellular compartments [PMID 1916088]. The product of this pathway, tetrahydropteroyl mono-L-glutamate (tetrahydropteroylmonoglutamate, H4PteGlu1, THF), is merely the parent structure of this large family of coenzymes. Members of the family differ in the oxidation state of the pteridine ring, the character of the one-carbon substituent at the N5 and N10 positions (see folate transformations I), and the number of conjugated glutamate residues (see folate polyglutamylation). About This Pathway This pathway for the de novo biosynthesis of folates is found in bacteria, fungi, and plants. Folates are tripartite molecules and are made up of a pterin, 4-aminobenzoate and L-glutamate moieties. The first two are synthesized from GTP and chorismate, respectively (see pathway 6-hydroxymethyl-dihydropterin diphosphate biosynthesis I for the biosynthesis of the former). The consecutive action of the FolK, FolP, FolC, and FolA enzymes finally produces the final product, tetrahydropteroyl mono-L-glutamate [PMID 12039964]. In plants the pterin moiety is formed from GTP in the cytosol, which couples to pABA (synthesized in plastids) in mitochondria followed by subsequent glutamylation and reduction steps which may take place in cytosol, mitochondria and plastids [PMID 11960743, 11752472]. The recent discovery that folylpolyglutamate synthases are present in cytosol, mitochondria and plastids with each of them encoded by a different gene in Arabidopsis thaliana [PMID 11752472] points to the fact that at least parts of the pathway can be carried out independently in those compartments. In addition to the de novo pathway, many organisms also possess salvage pathways that are used to re-synthesize tetrahydrofolate from breakdown products of folates in the cell, such as 5 or 10-formyl-tetrahydrofolate. About Folates In Animals While plants and many microorganisms can synthesize folate coenzymes by the de novo synthesis pathway, vertebrates are absolutely dependent on nutritional sources, making folate a vitamin. Food folates exist mainly as N5-methyl-tetrahydropteroyl mono-L-glutamate (5-methyl-H4PteGlun) and 10-formyl-tetrahydrofolate mono-L-glutamate (formyl-H4PteGlun) [PMID 405403]. Polyglutamyl folates are hydrolyzed to folylmonoglutamates by γ-glutamyl hydrolase, and metabolized within the enterocyte into 5-methyl-H4PteGlu1. This monoglutamyl folate coenzyme is the plasma form of the vitamin [PMID 13906633, 2736319], and is transported to peripheral tissues where it is demethylated by the vitamin B12-dependent folylpolyglutamate γ-glutamyl hydrolase to monoglutamyl tetrahydrofolate (H4PteGlu1). Insufficient supply of the vitamin in vertebrates leads to anemia in adults, and has been shown to cause neural tube malformation in human embryos [PMID 11744531]. In addition, folate defficiency has been linked to a number of other birth defects, several types of cancer, dementia, affective disorders, Down's syndrom, and serious conditions affecting pregnancy outcome (for a review, see [PMID 11001804]).
